Glycerophospholipid metabolism in Gordonia crocea

Class: Membrane lipid metabolism. Proteins placed by automatic annotation (unreviewed entries).

Member: glycerol-3-phosphate dehydrogenase [NAD(P)(+)] (EC 1.1.1.94); glycerol-3-phosphate dehydrogenase (NAD(+)) (EC 1.1.1.8). Genes: gpsA (nbrc107697_24510, A0A7I9UZP9)
  sn-glycerol 3-phosphate + NAD(+) = dihydroxyacetone phosphate + NADH + H(+) [RHEA:11092]
  sn-glycerol 3-phosphate + NADP(+) = dihydroxyacetone phosphate + NADPH + H(+) [RHEA:11096]
